Wybutosine-tRNA(Phe) biosynthesis in Arabidopsis lyrata subsp. lyrata

Class: tRNA modification. Proteins placed by automatic annotation (unreviewed entries).

Member: tRNA 4-demethylwyosine synthase (AdoMet-dependent) (EC 4.1.3.44). Genes: ARALYDRAFT_895387 (D7KSL5)
  N(1)-methylguanosine(37) in tRNA(Phe) + pyruvate + S-adenosyl-L-methionine = 4-demethylwyosine(37) in tRNA(Phe) + 5'-deoxyadenosine + L-methionine + CO2 + H2O [RHEA:36347]
Member: tRNA(Phe) 7-[(3-amino-3-carboxypropyl)-4-demethylwyosine(37)-N(4)]-methyltransferase (EC 2.1.1.282); tRNA(Phe) (4-demethylwyosine(37)-C(7)) aminocarboxypropyltransferase (EC 2.5.1.114). Genes: ARALYDRAFT_490107 (D7M1S7)
  4-demethyl-7-[(3S)-3-amino-3-carboxypropyl]wyosine(37) in tRNA(Phe) + S-adenosyl-L-methionine = 7-[(3S)-3-amino-3-carboxypropyl]wyosine(37) in tRNA(Phe) + S-adenosyl-L-homocysteine + H(+) [RHEA:36635]
  4-demethylwyosine(37) in tRNA(Phe) + S-adenosyl-L-methionine = 4-demethyl-7-[(3S)-3-amino-3-carboxypropyl]wyosine(37) in tRNA(Phe) + S-methyl-5'-thioadenosine + H(+) [RHEA:36355]
